MapMan bin: Coenzyme metabolism > iron-sulfur cluster assembly machinery > mitochondrial ISC system > transfer phase > assembly factor *(INDL)
Species: Solanum tuberosum
Database: MapMan bin assignment (Mercator4 v7, UniTato)
Identifier: 7.12.2.2.3
Parent bin: Coenzyme metabolism > iron-sulfur cluster assembly machinery > mitochondrial ISC system > transfer phase

Genes assigned to this bin (1):
- Soltu.DM.06G034410
